Pyridoxal 5'-phosphate salvage in Palleronia marisminoris

Class: Cofactor metabolism. Proteins placed by automatic annotation (unreviewed entries).

Sub-pathway: pyridoxal 5'-phosphate from pyridoxine 5'-phosphate
Step 1 of 1: pyridoxal 5'-phosphate synthase (EC 1.4.3.5). Genes: pdxH (PAM7066_03021, A0A1Y5TI23)
  pyridoxine 5'-phosphate + O2 = pyridoxal 5'-phosphate + H2O2 [RHEA:15149]
  pyridoxamine 5'-phosphate + O2 + H2O = pyridoxal 5'-phosphate + H2O2 + NH4(+) [RHEA:15817]
